L-phenylalanine degradation in Dendrothele bispora CBS 962.96

Class: Amino-acid degradation. Proteins placed by automatic annotation (unreviewed entries).

Other members. Genes: K435DRAFT_970191 (A0A4S8LCR3)
